Heparan sulfate biosynthesis in Furnarius figulus

Class: Glycan metabolism. Proteins placed by automatic annotation (unreviewed entries).

Member: [heparan sulfate]-glucosamine N-sulfotransferase (EC 2.8.2.8). Genes: Ndst1 (FURFIG_R03337, A0A7K5AMF0)
  alpha-D-glucosaminyl-[heparan sulfate](n) + 3'-phosphoadenylyl sulfate = N-sulfo-alpha-D-glucosaminyl-[heparan sulfate](n) + adenosine 3',5'-bisphosphate + 2 H(+) [RHEA:21980]
Member: protein xylosyltransferase (EC 2.4.2.26). Genes: Xylt2 (FURFIG_R03206, A0A7K5AFD7), Xylt1 (FURFIG_R13717, A0A7K5AK48)
  L-seryl-[protein] + UDP-alpha-D-xylose = 3-O-(beta-D-xylosyl)-L-seryl-[protein] + UDP + H(+) [RHEA:50192]
Other members. Genes: Ndst4 (FURFIG_R06655, A0A7K5AW58), Ndst2 (FURFIG_R00866, A0A7K5B277)
